Glycine biosynthesis in Palleronia marisminoris

Class: Amino-acid biosynthesis. Proteins placed by automatic annotation (unreviewed entries).

Sub-pathway: glycine from L-serine
Step 1 of 1: glycine hydroxymethyltransferase (EC 2.1.2.1). Genes: glyA1 (PAM7066_01064, A0A1Y5RX57)
  (6R)-5,10-methylene-5,6,7,8-tetrahydrofolate + glycine + H2O = (6S)-5,6,7,8-tetrahydrofolate + L-serine [RHEA:15481]
